Biosynthesis of various siderophores - Micromonospora endophytica
KEGG pathway meno00975
Organism: Micromonospora endophytica (Prokaryotes > Bacteria > Actinomycetota > Micromonospora)
Derived from the reference map by orthology, which does not show that the pathway is active here.
Only part of this genome's gene assignments is listed here.
Class: Metabolism > Biosynthesis of other secondary metabolites

## Reactions
Links L-2,4-Diaminobutanoate and 1,3-Diaminopropane. L-2,4-Diaminobutanoate <=> 1,3-Diaminopropane + CO2 (R07650, EC 4.1.1.86). Catalysed by L-2,4-diaminobutyrate decarboxylase: Jiend_59610.
Cadaverine + FADH2 + Oxygen <=> N-Hydroxycadaverine + FAD + H2O (R13598, EC 1.14.13.-). Catalysed by putrescine/cadaverine/1,3-diaminopropane N-hydroxylase: Jiend_59620.
